A KEGG organism pathway
Organism: Paragemmobacter aquarius (Prokaryotes > Bacteria > Alphaproteobacteria > Paragemmobacter)
Projected from a reference pathway through KEGG orthologs, so not all of it need apply to this organism.

Genes
HYN69_00375: aspartate racemase [K01779; EC 5.1.1.13]
HYN69_19000: hypothetical protein [K01779; EC 5.1.1.13]

This pathway is Nonribosomal peptide structures - Paragemmobacter aquarius.
KEGG pathway geh01054
Class: Metabolism > Metabolism of terpenoids and polyketides
